Organism: Trichloromonas acetexigens. Proteins placed by automatic annotation (unreviewed entries).

Sub-pathway: alpha-ribazole from 5,6-dimethylbenzimidazole
Step 1 of 2: nicotinate-nucleotide--dimethylbenzimidazole phosphoribosyltransferase (EC 2.4.2.21). Genes: cobT (FL622_16910, A0A550J3P1)
  5,6-dimethylbenzimidazole + nicotinate beta-D-ribonucleotide = alpha-ribazole 5'-phosphate + nicotinate + H(+) [RHEA:11196]

Pathway: alpha-ribazole biosynthesis (nucleoside biosynthesis) in Trichloromonas acetexigens.
